A KEGG organism pathway
Organism: Petaurus breviceps papuanus (sugar glider) (Eukaryotes > Animals > Mammals > other Metatheria)
Derived from the reference map by orthology, which does not show that the pathway is active here.

Interactions and regulation (reference wiring, genes placed by orthology):
* Key: -> activation, -| inhibition, => induced expression, =| repressed expression, --- binding, -+- dissociation, ..> indirect effect, -/- lost interaction, ... state change.
* CD80/CD86 -> CD28
* 138150025 [MHC2]/138150046 [MHC2] -> 138160395 [TRBV]
* FASLG -> FAS
* 138144764 [MHC1] group (138144764 [MHC1], 138146098 [MHC1], 138150038 [MHC1], 138174635 [MHC1]) -> 138160395 [TRBV]
* CD40LG -> CD40
* 138156917 [IGH] -> TSHR
* CD86 -> CD28
* 138156917 [IGH] -| TSHR

Genes:
* TPO (138177497): thyroid peroxidase [K00431; EC 1.11.1.8]
* 138175363: granzyme B [K01353; EC 3.4.21.79]
* CD40 (138141841): tumor necrosis factor receptor superfamily member 5 [K03160]
* CD40LG (138150611): tumor necrosis factor ligand superfamily member 5 [K03161]
* TSHR (138164477): thyrotropin receptor [K04249]
* FASLG (138144222): tumor necrosis factor ligand superfamily member 6 [K04389]
* FAS (138172147): tumor necrosis factor receptor superfamily member 6 [K04390]
* TSHB (138162162): thyrotropin subunit beta [K05251]
* CD80 (138147458): CD80 antigen [K05412]
* CD86 (138154664): CD86 antigen [K05413]
* 138161236: interferon tau-2-like [K05414]
* IL5 (138173681): interleukin 5 [K05428]
* IL2 (138174507): interleukin 2 [K05429]
* IL4 (138173679): interleukin 4 [K05430]
* IL10 (138150950): interleukin 10 [K05443]
* CD28 (138151610): CD28 antigen [K06470]
* CTLA4 (138151607): cytotoxic T-lymphocyte-associated protein 4 [K06538]
* 138144764: zinc-alpha-2-glycoprotein-like [K06751]
* 138146098: zinc-alpha-2-glycoprotein-like [K06751]
* 138150038: patr class I histocompatibility antigen, B-2 alpha chain-like isoform X1 [K06751]
* 138174635: RLA class I histocompatibility antigen, alpha chain 11/11-like isoform X1 [K06751]
* 138150025: H-2 class II histocompatibility antigen, E-U alpha chain-like [K06752]
* 138150046: class II histocompatibility antigen, M beta 1 chain [K06752]
* 138156917: immunoglobulin heavy chain [K06856]
* PRF1 (138148733): perforin 1 [K07818]
* CGA (138143794): glycoprotein hormones alpha chain [K08522]
* 138160395: T-cell receptor beta chain V region [K10785]
* TG (138156026): thyroglobulin [K10809]

Name of this pathway: Autoimmune thyroid disease - Petaurus breviceps papuanus (sugar glider)
KEGG pathway pbrv05320
Class: Human Diseases > Immune disease
